Biosynthesis of unsaturated fatty acids - Puccinia graminis
KEGG pathway pgr01040
Organism: Puccinia graminis (Eukaryotes > Fungi > Basidiomycetes > Pucciniomycetes)
Derived from the reference map by orthology, which does not show that the pathway is active here.
Class: Metabolism > Lipid metabolism

## beta-Oxidation, peroxisome, VLCFA (module M00861, partly present)
Step 1: (6Z,9Z,12Z,15Z,18Z,21Z)-Tetracosahexaenoyl-CoA => (2E,6Z,9Z,12Z,15Z,18Z,21Z)-Tetracosaheptaenoyl-CoA. (6Z,9Z,12Z,15Z,18Z,21Z)-Tetracosahexaenoyl-CoA + Oxygen <=> (2E,6Z,9Z,12Z,15Z,18Z,21Z)-Tetracosaheptaenoyl-CoA + Hydrogen peroxide (R07934, EC 1.3.3.6). Catalysed by acyl-CoA oxidase: PGTG_00655, PGTG_06197.
Step 2: (2E,6Z,9Z,12Z,15Z,18Z,21Z)-Tetracosaheptaenoyl-CoA => (3R,6Z,9Z,12Z,15Z,18Z,21Z)-3-Hydroxytetracosahexaenoyl-CoA. Reaction R07935. No gene is listed for this step.
Step 3: (3R,6Z,9Z,12Z,15Z,18Z,21Z)-3-Hydroxytetracosahexaenoyl-CoA => (6Z,9Z,12Z,15Z,18Z,21Z)-3-Oxotetracosahexaenoyl-CoA. Reaction R07936. No gene is listed for this step.
Step 4: (6Z,9Z,12Z,15Z,18Z,21Z)-3-Oxotetracosahexaenoyl-CoA => (4Z,7Z,10Z,13Z,16Z,19Z)-Docosahexaenoyl-CoA. (4Z,7Z,10Z,13Z,16Z,19Z)-Docosahexaenoyl-CoA + Acetyl-CoA <=> CoA + (6Z,9Z,12Z,15Z,18Z,21Z)-3-Oxotetracosahexaenoyl-CoA (R07937, EC 2.3.1.16). Catalysed by acetyl-CoA acyltransferase 1: PGTG_09502, PGTG_11395.
Step 5: New starting compound: (6Z,9Z,12Z,15Z,18Z)-Tetracosapentaenoyl-CoA => (2E,6Z,9Z,12Z,15Z,18Z)-Tetracosahexaenoyl-CoA. (6Z,9Z,12Z,15Z,18Z)-Tetracosapentaenoyl-CoA + Oxygen <=> (2E,6Z,9Z,12Z,15Z,18Z)-Tetracosahexaenoyl-CoA + Hydrogen peroxide (R07950, EC 1.3.3.6). Catalysed by acyl-CoA oxidase: PGTG_00655, PGTG_06197.
Step 6: (2E,6Z,9Z,12Z,15Z,18Z)-Tetracosahexaenoyl-CoA => (3R,6Z,9Z,12Z,15Z,18Z)-3-Hydroxytetracosapentaenoyl-CoA. Reaction R07951. No gene is listed for this step.
Step 7: (3R,6Z,9Z,12Z,15Z,18Z)-3-Hydroxytetracosapentaenoyl-CoA => (6Z,9Z,12Z,15Z,18Z)-3-Oxotetracosapentaenoyl-CoA. Reaction R07952. No gene is listed for this step.
Step 8: (6Z,9Z,12Z,15Z,18Z)-3-Oxotetracosapentaenoyl-CoA => (4Z,7Z,10Z,13Z,16Z)-Docosapentaenoyl-CoA. (4Z,7Z,10Z,13Z,16Z)-Docosapentaenoyl-CoA + Acetyl-CoA <=> CoA + (6Z,9Z,12Z,15Z,18Z)-3-Oxotetracosapentaenoyl-CoA (R07953, EC 2.3.1.16). Catalysed by acetyl-CoA acyltransferase 1: PGTG_09502, PGTG_11395.

## Further reactions
- Palmitoyl-CoA => 3-Oxostearoyl-CoA + CO2 + CoA. Malonyl-CoA + Palmitoyl-CoA <=> 3-Oxostearoyl-CoA + CoA + CO2 (R07758, EC 2.3.1.199). Catalysed by fatty acid elongase 3: PGTG_05274.
- 3-Oxostearoyl-CoA + NADPH + H+ => NADP+ + 3-Hydroxyoctadecanoyl-CoA. 3-Oxostearoyl-CoA + NADPH + H+ <=> 3-Hydroxyoctadecanoyl-CoA + NADP+ (R07759, EC 1.1.1.330). Catalysed by 17beta-estradiol 17-dehydrogenase / very-long-chain 3-oxoacyl-CoA reductase: PGTG_05352.
- NADPH + H+ + (2E)-Octadecenoyl-CoA => Stearoyl-CoA. (2E)-Octadecenoyl-CoA + NADPH + H+ <=> Stearoyl-CoA + NADP+ (R07761, EC 1.3.1.93). Catalysed by very-long-chain enoyl-CoA reductase: PGTG_02971.
- Stearoyl-CoA => Oleoyl-CoA. Stearoyl-CoA + 2 Ferrocytochrome b5 + Oxygen + 2 H+ <=> Oleoyl-CoA + 2 Ferricytochrome b5 + 2 H2O (R02222, EC 1.14.19.1). Catalysed by stearoyl-CoA desaturase (Delta-9 desaturase): PGTG_06020, PGTG_07540, PGTG_16376.
- Links Oleoyl-CoA and Linoleoyl-CoA. Oleoyl-CoA + 2 Ferrocytochrome b5 + Oxygen + 2 H+ <=> Linoleoyl-CoA + 2 Ferricytochrome b5 + 2 H2O (R11043, EC 1.14.19.6). Catalysed by omega-6 fatty acid desaturase / acyl-lipid omega-6 desaturase (Delta-12 desaturase): PGTG_00088, PGTG_00121.
- Palmitoyl-CoA => Palmitoleoyl-CoA. Palmitoyl-CoA + 2 Ferrocytochrome b5 + Oxygen + 2 H+ <=> Palmitoleoyl-CoA + 2 Ferricytochrome b5 + 2 H2O (R12173, EC 1.14.19.1). Catalysed by stearoyl-CoA desaturase (Delta-9 desaturase): PGTG_06020, PGTG_07540, PGTG_16376.
